Organism: Ziziphus jujuba
Source: PlantRegMap
Method: promoter motif matches that lie in conserved elements or pass the FunTFBS conservation filter

Targets with a functional binding site (FunTFBS) (23):
LOC107418429, LOC107427405, LOC107432958, LOC107429864, LOC107422238, LOC107416046, LOC107414278, LOC107412361, LOC107435497, LOC107410840, LOC107404557, LOC107404832, LOC107407095, LOC107417523, LOC107423690, LOC107403936, LOC107423713, LOC107403580, LOC107407651, LOC107411013, LOC107403973, LOC107407232, LOC107419736

Targets with a motif in a conserved element (90):
LOC107403412, LOC107403683, LOC107403822, LOC107404248, LOC107404697, LOC107405334, LOC107405503, LOC107405936, LOC107406201, LOC107406351, LOC107406551, LOC107406584, LOC107406940, LOC107407254, LOC107407281, LOC107407480, LOC107410262, LOC107410973, LOC107411006, LOC107411141, LOC107411496, LOC107411744, LOC107411906, LOC107412120, LOC107412629,
LOC107412709, LOC107413543, LOC107413546, LOC107413559, LOC107414046, LOC107414371, LOC107414843, LOC107414861, LOC107414869, LOC107415091, LOC107415340, LOC107415618, LOC107415717, LOC107416055, LOC107417599, LOC107418291, LOC107419959, LOC107420010, LOC107420521, LOC107420736, LOC107420773, LOC107420918, LOC107420973, LOC107421089, LOC107421611,
LOC107422982, LOC107423580, LOC107423790, LOC107424009, LOC107424276, LOC107424369, LOC107424501, LOC107424981, LOC107425379, LOC107425729, LOC107426039, LOC107426217, LOC107427154, LOC107427925, LOC107428081, LOC107428372, LOC107428435, LOC107428581, LOC107428630, LOC107429824, LOC107429853, LOC107430088, LOC107430404, LOC107431107, LOC107431118,
LOC107431618, LOC107432017, LOC107433196, LOC107433320, LOC107433321, LOC107433681, LOC107433737, LOC107434234, LOC107434244, LOC107434277, LOC107434301, LOC107434444, LOC107434450, LOC107434551, LOC107434658

Regulon: LOC107405053 targets
